Organism: Erysiphe neolycopersici. Proteins placed by automatic annotation (unreviewed entries).

Member: glycogen(starch) synthase (EC 2.4.1.11). Genes: OnM2_015046 (A0A420I5A9)
  [(1->4)-alpha-D-glucosyl](n) + UDP-alpha-D-glucose = [(1->4)-alpha-D-glucosyl](n+1) + UDP + H(+) [RHEA:18549]
Other members. Genes: OnM2_056008 (A0A420HR15)

Pathway: glycogen biosynthesis (glycan biosynthesis) in Erysiphe neolycopersici.
